Trehalose biosynthesis in Brenneria rubrifaciens

Class: Glycan biosynthesis. Proteins placed by automatic annotation (unreviewed entries).

Member: alpha,alpha-trehalose-phosphate synthase (UDP-forming) (EC 2.4.1.15). Genes: EH207_07840 (A0A4P8QYD1)
  D-glucose 6-phosphate + UDP-alpha-D-glucose = alpha,alpha-trehalose 6-phosphate + UDP + H(+) [RHEA:18889]
Member: trehalose-phosphatase (EC 3.1.3.12). Genes: EH207_07845 (A0A4P8QSW9)
  alpha,alpha-trehalose 6-phosphate + H2O = alpha,alpha-trehalose + phosphate [RHEA:23420]
